28087.13 (emmamglass/ProbioticsAndWomensHealth): Peptidoglycan biosynthesis
Organism: Legionella sainthelensi
8 reactions and 9 genes.
The model file names no subsystems; reactions are grouped by the subsystem or pathway that their identifiers have in BiGG, VMH, KEGG or MetaCyc, so a group may be only a fragment of its pathway.
The model names genes by KEGG entries, such as net:Neut_0908. These are probably homologs, not this organism's own genes.

1. Udp-N-Acetylmuramoyl-L-Alanyl-D-Glutamyl-L-Lysine:Alanyl-D-Alanine Ligase (Adp-Forming) (rxn03140_c), EC 6.3.2.10
   UDP-N-acetylmuramoyl-L-alanyl-D-glutamyl-L-lysine + ATP + Ala-Ala <-> UDP-N-acetylmuramoyl-L-alanyl-D-glutamyl-L-lysyl-D-alanyl-D-alanine + ADP + Phosphate + H+  (cytosol)
   Genes: net:Neut_0908 or hmo:HM1_1592 or lsh:CAB17_00600 or dsf:UWK_01734 or halk:CUU95_12670

2. Undecaprenyl-diphosphate phosphohydrolase (rxn03901_c), EC 3.6.1.27
   Bactoprenyl diphosphate + H2O -> Phosphate + 2 H+ + Undecaprenylphosphate  (cytosol)
   Genes: psed:DM292_00360

3. Udpmurac(Oyl-L-Ala-D-Gamma-Glu-L-Lys-D-Ala-D-Ala):Undecaprenyl-Phosphate Phospho-N-Acetylmuramoyl-Pentapeptide-Transferase (rxn03903_c), EC 2.7.8.13
   UDPMurAc(oyl-L-Ala-D-gamma-Glu-L-Lys-D-Ala-D-Ala) + Undecaprenylphosphate <-> MurAc(oyl-L-Ala-D-gamma-Glu-L-Lys-D-Ala-D-Ala)-diphospho- undecaprenol + UMP  (cytosol)
   Genes: lsh:CAB17_00595

4. Udp-N-Acetylmuramoyl-L-Alanyl-Gamma-D-Glutamyl-Meso-2,6-Diaminopimeloyl-D-Alanyl-D-Alanine:Undecaprenyl-Phosphate Phospho-N-Acetylmuramoyl-Pentapeptide-Transferase (rxn03904_c), EC 2.7.8.13
   Undecaprenylphosphate + UDP-N-acetylmuramoyl-L-alanyl-D-glutamyl-6-carboxy-L-lysyl-D-alanyl- D-alanine <-> Undecaprenyl-diphospho-N-acetylmuramoyl-L-alanyl-D-glutamyl-meso-2-6-diaminopimeloyl-D-alanyl-D-alanine + UMP  (cytosol)
   Genes: lsh:CAB17_00595

5. Udp-N-Acetyl-D-Glucosamine:Undecaprenyl-Diphospho-N-Acetylmuramoyl-L-Alanyl-Gamma-D-Glutamyl-Meso-2,6-Diaminopimeloyl-D-Alanyl-D-Alanine 4-Beta-N-Acetylglucosaminlytransferase (rxn03408_c), EC 2.4.1.227
   Undecaprenyl-diphospho-N-acetylmuramoyl-L-alanyl-D-glutamyl-meso-2-6-diaminopimeloyl-D-alanyl-D-alanine + UDP-N-acetylglucosamine <-> Undecaprenyl-diphospho-N-acetylmuramoyl--N-acetylglucosamine-L-ala-D-glu-meso-2-6-diaminopimeloyl-D-ala-D-ala + UDP  (cytosol)
   Genes: lxy:O159_16300 or lsh:CAB17_15635

6. Udp-N-Acetyl-D-Glucosamine:N-Acetyl-Alpha-D-Muramyl(Oyl-L-Ala-Gamma-D-Glu-L-Lys-D-Ala-D-Ala)-Diphosphoundecaprenol 4-Beta-N-Acetylglucosaminlytransferase (rxn03933_c), EC 2.4.1.227
   UDP-N-acetylglucosamine + MurAc(oyl-L-Ala-D-gamma-Glu-L-Lys-D-Ala-D-Ala)-diphospho- undecaprenol <-> Undecaprenyl-diphospho-N-acetylmuramoyl-(N-acetylglucosamine)-L-alanyl-gamma-D-glutamyl-L-lysyl-D-alanyl-D-alanine + UDP  (cytosol)
   Genes: lxy:O159_16300 or lsh:CAB17_15635

7. UDP-N-acetylmuramoyl-L-alanyl-D-glutamate:L-lysine ligase (rxn02010_c), EC 6.3.2.7
   ATP + L-Lysine + UDP-N-acetylmuramoyl-L-alanyl-D-glutamate -> UDP-N-acetylmuramoyl-L-alanyl-gamma-D-glutamyl-L-lysine + ADP + Phosphate + H+  (cytosol)

8. UDP-N-acetylmuramoyl-L-alanyl-D-glutamyl-L-lysine:alanyl-D-alanine (rxn03141_c), EC 6.3.2.10
   ATP + Ala-Ala + UDP-N-acetylmuramoyl-L-alanyl-gamma-D-glutamyl-L-lysine -> UDPMurAc(oyl-L-Ala-D-gamma-Glu-L-Lys-D-Ala-D-Ala) + ADP + Phosphate + H+  (cytosol)

Genes: net:Neut_0908, hmo:HM1_1592, lsh:CAB17_00600, dsf:UWK_01734, halk:CUU95_12670, lsh:CAB17_00595, psed:DM292_00360, lxy:O159_16300, lsh:CAB17_15635